Pathway: Propanoate metabolism - Neisseria shayeganii
KEGG pathway nsg00640
Organism: Neisseria shayeganii (Prokaryotes > Bacteria > Betaproteobacteria > Neisseria)
Genes are placed on KEGG's reference pathway by orthology. The organism may not use every step.
Class: Metabolism > Carbohydrate metabolism

Reactions
  (Z)-But-2-ene-1,2,3-tricarboxylate <=> (2S,3R)-3-Hydroxybutane-1,2,3-tricarboxylate. (2S,3R)-3-Hydroxybutane-1,2,3-tricarboxylate <=> (Z)-But-2-ene-1,2,3-tricarboxylate + H2O (R04425, EC 4.2.1.99). Catalysed by aconitate hydratase 2 / 2-methylisocitrate dehydratase: acnB (H3L94_05280).
  (2S,3R)-3-Hydroxybutane-1,2,3-tricarboxylate <=> Succinate. (2S,3R)-3-Hydroxybutane-1,2,3-tricarboxylate <=> Pyruvate + Succinate (R00409, EC 4.1.3.30). Catalysed by isocitrate/methylisocitrate lyase: H3L94_02435.
  Propanoyl-CoA <=> Propionyladenylate. Propionyladenylate + CoA <=> AMP + Propanoyl-CoA (R00926, EC 6.2.1.1). Catalysed by acetyl-CoA synthetase: acs (H3L94_00700).
  Propionyladenylate <=> Propanoate. ATP + Propanoate <=> Diphosphate + Propionyladenylate (R01354, EC 6.2.1.1). Catalysed by acetyl-CoA synthetase: acs.
  Propanoyl phosphate <=> Propanoyl-CoA. Propanoyl-CoA + Orthophosphate <=> Propanoyl phosphate + CoA (R00921, EC 2.3.1.8). Catalysed by phosphate acetyltransferase: pta (H3L94_01520).
  Enzyme N6-(dihydrolipoyl)lysine => Enzyme N6-(lipoyl)lysine. Enzyme N6-(dihydrolipoyl)lysine + NAD+ <=> Enzyme N6-(lipoyl)lysine + NADH + H+ (R07618, EC 1.8.1.4). Catalysed by dihydrolipoyl dehydrogenase: H3L94_02350, lpdA (H3L94_06670), lpdA (H3L94_06965).
  Propanoate <=> Propanoyl phosphate. ATP + Propanoate <=> ADP + Propanoyl phosphate (R01353, EC 2.7.2.1). Catalysed by acetate kinase: H3L94_08805.
  beta-Alanine <=> 3-Oxopropanoate. beta-Alanine + 2-Oxoglutarate <=> 3-Oxopropanoate + L-Glutamate (R00908, EC 2.6.1.19). Catalysed by 4-aminobutyrate aminotransferase: gabT (H3L94_07630).
  Acetyl-CoA => Malonyl-CoA. ATP + Acetyl-CoA + HCO3- <=> ADP + Orthophosphate + Malonyl-CoA (R00742, EC 6.4.1.2). Catalysed by acetyl-CoA carboxylase, biotin carboxylase subunit: accC (H3L94_01165); acetyl-CoA carboxylase carboxyl transferase subunit alpha: H3L94_04140; acetyl-CoA carboxylase carboxyl transferase subunit beta: H3L94_07090; acetyl-CoA carboxylase biotin carboxyl carrier protein: H3L94_01155.
  Succinate <=> Succinyl-CoA. ATP + Succinate + CoA <=> ADP + Orthophosphate + Succinyl-CoA (R00405, EC 6.2.1.5). Catalysed by succinyl-CoA synthetase alpha subunit: sucD (H3L94_06285); succinyl-CoA synthetase beta subunit: sucC (H3L94_06290).
